Lipoprotein biosynthesis (diacylglyceryl transfer) in Nitrospira moscoviensis

Class: Protein modification. Proteins placed by automatic annotation (unreviewed entries).

Member: phosphatidylglycerol--prolipoprotein diacylglyceryl transferase (EC 2.5.1.145). Genes: lgt (NITMOv2_2261, A0A0K2GDI3)
  L-cysteinyl-[prolipoprotein] + a 1,2-diacyl-sn-glycero-3-phospho-(1'-sn-glycerol) = an S-1,2-diacyl-sn-glyceryl-L-cysteinyl-[prolipoprotein] + sn-glycerol 1-phosphate + H(+) [RHEA:56712]
